Multi-process regulation > UPR (Unfolded Protein Response) signalling > IRE1-bZIP60 pathway > regulatory mediator (SVB)
Brassica napus, MapMan bin assignment (PLAZA 5.0)

Identifier: 27.11.1.3
Parent bin: Multi-process regulation > UPR (Unfolded Protein Response) signalling > IRE1-bZIP60 pathway

Genes assigned to this bin (27):
- A01p15440
- A01p27560
- A02p29800
- A02p38230
- A03p55060
- A03p66270
- A06p06030
- A06p38220
- A06p46060
- A08p24760
- A08p34640
- A08p34680
- A09p19020
- A09p22180
- A09p22190
- C01p19350
- C02p47190
- C02p57540
- C03p76310
- C04p27030
- C05p07300
- C07p29460
- C07p40010
- C07p53380
- C08p12610
- C09p23840
- C09p28340
